Organism: Homo sapiens

Predicted complexes listed under this subunit:
[this subunit], PHF3 [hu.MAP3]
[this subunit], RSRC2 [hu.MAP3]
[this subunit], TTPAL [hu.MAP3]
[this subunit], LRRC57 [hu.MAP2]
[this subunit], MAPK11 [hu.MAP3]
[this subunit], RSRC2, TTPAL [hu.MAP3]
[this subunit], LRRC57, MACIR [hu.MAP2]
[this subunit], MAPK11, MAPKAPK3 [hu.MAP3]
[this subunit], RBM43, RSRC2, PHF3 [hu.MAP3]
STK16, [this subunit], LRRC57, MACIR [hu.MAP2]
[this subunit], MAPK11, MAPKAPK3, PHF3 [hu.MAP3]
[this subunit], CAPN13, PPP1R10, ZC3H4 [hu.MAP3]
[this subunit], MAPK11, MAPKAPK3, RBM43, RSRC2, PHF3 [hu.MAP3]

Subunit: MAPKAPK2